Thiamine metabolism - Mycobacteroides stephanolepidis
KEGG pathway mste00730
Organism: Mycobacteroides stephanolepidis (Prokaryotes > Bacteria > Actinomycetota > Mycobacteroides)
Genes are placed on KEGG's reference pathway by orthology. The organism may not use every step.
Class: Metabolism > Metabolism of cofactors and vitamins

Thiamine biosynthesis, prokaryotes, AIR (+ DXP/glycine) => TMP/TPP (module M00895, partly present):
Step 1: Sulfur-carrier protein => Adenylyl-[sulfur-carrier protein]. Reaction R07459. No gene is listed for this step.
Step 2: Adenylyl-[sulfur-carrier protein] => Thiocarboxy-[sulfur-carrier protein]. Reaction R07461. No gene is listed for this step.
Step 3: New starting compound: Glycine => Iminoglycine. Glycine + Oxygen <=> Iminoglycine + Hydrogen peroxide (R07463, EC 1.4.3.19). Catalysed by glycine oxidase: MSTE_04395.
Step 4: 1-Deoxy-D-xylulose 5-phosphate + Iminoglycine + Thiocarboxy-[sulfur-carrier protein] => 2-[(2R,5Z)-2-Carboxy-4-methylthiazol-5(2H)-ylidene]ethyl phosphate. 1-Deoxy-D-xylulose 5-phosphate + Iminoglycine + Thiocarboxy-[sulfur-carrier protein] <=> 2-[(2R,5Z)-2-Carboxy-4-methylthiazol-5(2H)-ylidene]ethyl phosphate + Sulfur-carrier protein + 2 H2O (R10247, EC 2.8.1.10). Catalysed by thiazole synthase: thiG (MSTE_04393).
Step 5: 2-[(2R,5Z)-2-Carboxy-4-methylthiazol-5(2H)-ylidene]ethyl phosphate => 2-(2-Carboxy-4-methylthiazol-5-yl)ethyl phosphate. Reaction R09977. No gene is listed for this step.
Step 6: New starting compound: Aminoimidazole ribotide => 4-Amino-2-methyl-5-(phosphooxymethyl)pyrimidine. Aminoimidazole ribotide + S-Adenosyl-L-methionine <=> 4-Amino-2-methyl-5-(phosphooxymethyl)pyrimidine + 5'-Deoxyadenosine + L-Methionine + Formate + CO (R03472, EC 4.1.99.17). Catalysed by phosphomethylpyrimidine synthase: thiC (MSTE_04373).
Step 7: 4-Amino-2-methyl-5-(phosphooxymethyl)pyrimidine => 4-Amino-5-hydroxymethyl-2-methylpyrimidine diphosphate. ATP + 4-Amino-2-methyl-5-(phosphooxymethyl)pyrimidine <=> ADP + 4-Amino-5-hydroxymethyl-2-methylpyrimidine diphosphate (R04509, EC 2.7.4.7). Catalysed by hydroxymethylpyrimidine/phosphomethylpyrimidine kinase: MSTE_04374.
Step 8: 4-Amino-5-hydroxymethyl-2-methylpyrimidine diphosphate + 2-(2-Carboxy-4-methylthiazol-5-yl)ethyl phosphate => Thiamin monophosphate. 4-Amino-5-hydroxymethyl-2-methylpyrimidine diphosphate + 2-(2-Carboxy-4-methylthiazol-5-yl)ethyl phosphate <=> Thiamin monophosphate + Diphosphate + CO2 (R10712, EC 2.5.1.3). Catalysed by thiamine-phosphate pyrophosphorylase: thiE (MSTE_04396).
Step 9: Thiamin monophosphate => Thiamin diphosphate. ATP + Thiamin monophosphate <=> ADP + Thiamin diphosphate (R00617, EC 2.7.4.16). Catalysed by thiamine-monophosphate kinase: thiL (MSTE_03261).

Thiamine salvage pathway, HMP/HET => TMP (module M00899, partly present):
Step 1: 5-(2-Hydroxyethyl)-4-methylthiazole => 4-Methyl-5-(2-phosphooxyethyl)thiazole. Reaction R04448. No gene is listed for this step.
Step 2: New starting compound: 4-Amino-5-hydroxymethyl-2-methylpyrimidine => 4-Amino-2-methyl-5-(phosphooxymethyl)pyrimidine. ATP + 4-Amino-5-hydroxymethyl-2-methylpyrimidine <=> ADP + 4-Amino-2-methyl-5-(phosphooxymethyl)pyrimidine (R03471, EC 2.7.1.49). Catalysed by hydroxymethylpyrimidine/phosphomethylpyrimidine kinase: MSTE_04374.
Step 3: 4-Amino-2-methyl-5-(phosphooxymethyl)pyrimidine => 4-Amino-5-hydroxymethyl-2-methylpyrimidine diphosphate. Reaction R04509 (MSTE_04374), as in step 7 of module M00895.
Step 4: 4-Amino-5-hydroxymethyl-2-methylpyrimidine diphosphate + 4-Methyl-5-(2-phosphooxyethyl)thiazole => Thiamin monophosphate. 4-Amino-5-hydroxymethyl-2-methylpyrimidine diphosphate + 4-Methyl-5-(2-phosphooxyethyl)thiazole <=> Diphosphate + Thiamin monophosphate (R03223, EC 2.5.1.3). Catalysed by thiamine-phosphate pyrophosphorylase: thiE.

Further reactions:
* Thiamin monophosphate => Thiamine. Thiamin monophosphate + H2O <=> Thiamine + Orthophosphate (R02135, EC 3.1.3.1, 3.1.3.100). Catalysed by alkaline phosphatase: MSTE_00082; ribosome biogenesis GTPase / thiamine phosphate phosphatase: MSTE_03705.
* Thiamin diphosphate => Thiamin monophosphate. Thiamin diphosphate + H2O <=> Thiamin monophosphate + Orthophosphate (R00615, EC 3.6.1.-). Catalysed by ribosome biogenesis GTPase / thiamine phosphate phosphatase: MSTE_03705.
* Thiamin diphosphate => Thiamin triphosphate. Thiamin diphosphate + ADP <=> Thiamin triphosphate + AMP (R11319, EC 2.7.4.3). Catalysed by adenylate kinase: adk (MSTE_03933).
* D-Glyceraldehyde 3-phosphate + Pyruvate => 1-Deoxy-D-xylulose 5-phosphate. Pyruvate + D-Glyceraldehyde 3-phosphate <=> 1-Deoxy-D-xylulose 5-phosphate + CO2 (R05636, EC 2.2.1.7). Catalysed by 1-deoxy-D-xylulose-5-phosphate synthase: dxs (MSTE_02954).
* [Enzyme]-cysteine + L-Cysteine => [Enzyme]-S-sulfanylcysteine. [Enzyme]-cysteine + L-Cysteine <=> [Enzyme]-S-sulfanylcysteine + L-Alanine (R07460, EC 2.8.1.7). Catalysed by cysteine desulfurase: MSTE_03324, MSTE_04838.
